Organism: Lolium perenne
Source: MapMan bin assignment (PLAZA 5.0)

Genes assigned to this bin (5):
V3.Lp_chr7_0.1G132, V3.Lp_chr6_0G6906, V3.Lp_chr4_0G29498, V3.Lp_chr1_0G9846, V3.Lp_chr4_0G4846

MapMan bin: Phytohormone action > jasmonic acid > biosynthesis > allene oxidase synthase (AOS)
Identifier: 11.7.1.3
Parent bin: Phytohormone action > jasmonic acid > biosynthesis
